Pathway: Ascorbate and aldarate metabolism - Sinorhizobium terangae
KEGG pathway steg00053
Organism: Sinorhizobium terangae (Prokaryotes > Bacteria > Alphaproteobacteria > Sinorhizobium)
The steps and any description are KEGG's general ones. This genome's genes are matched to them by orthology.
Class: Metabolism > Carbohydrate metabolism

UDP-GlcA/GalA biosynthesis, UDP-Glc => UDP-GlcA => UDP-GalA (module M00999, complete in this genome):
(1) UDP-glucose => UDP-glucuronate. UDP-glucose + H2O + 2 NAD+ <=> UDP-glucuronate + 2 NADH + 2 H+ (R00286, EC 1.1.1.22). Catalysed by UDPglucose 6-dehydrogenase: rkpK (QA637_03575).
(2) UDP-glucuronate <=> UDP-D-galacturonate (R01385, EC 5.1.3.6). Catalysed by UDP-glucuronate 4-epimerase: QA637_03580.

Further reactions:
  L-Gulonate <=> L-Gulono-1,4-lactone. L-Gulono-1,4-lactone + H2O <=> L-Gulonate (R02933, EC 3.1.1.17). Catalysed by gluconolactonase: QA637_28225.
  L-Ribulose 5-phosphate <=> D-Xylulose 5-phosphate (R05850, EC 5.1.3.4). Catalysed by L-ribulose-5-phosphate 4-epimerase: QA637_22925.
  L-Galactose => L-Galactono-1,4-lactone. L-Galactose + NAD+ <=> L-Galactono-1,4-lactone + NADH + H+ (R07675, EC 1.1.1.122). Catalysed by D-threo-aldose 1-dehydrogenase: QA637_16795.
  D-Glucuronolactone <=> D-Glucarate. D-Glucuronolactone + NAD+ + 2 H2O <=> D-Glucarate + NADH + H+ (R02957, EC 1.2.1.3). Catalysed by aldehyde dehydrogenase (NAD+): QA637_12895, QA637_24710, QA637_25485.
  2,5-Dioxopentanoate <=> 2-Oxoglutarate. 2,5-Dioxopentanoate + NADP+ + H2O <=> 2-Oxoglutarate + NADPH + H+ (R00264, EC 1.2.1.26, 1.2.1.3). Catalysed by aldehyde dehydrogenase (NAD+): QA637_12895, QA637_24710, QA637_25485; 2,5-dioxopentanoate dehydrogenase: QA637_13180.
  L-Arabinonate <=> 2-Dehydro-3-deoxy-L-arabinonate. L-Arabinonate <=> 2-Dehydro-3-deoxy-L-arabinonate + H2O (R02522, EC 4.2.1.25). Catalysed by L-arabonate dehydrase: araD (QA637_12230).

Modules complete in this genome:
  UDP-GlcA/GalA biosynthesis, UDP-Glc => UDP-GlcA => UDP-GalA (M00999)
